Organism: Mus musculus (translated from human by orthology)

Regulation collected from pathway and interaction resources:
- Gnb1 (Guanine nucleotide-binding protein G(I)/G(S)/G(T) subunit beta-1) inhibits [this gene product] [HINT, Lit-BM-17, SPIKE, Wang; PMID 15782186, 28437792, 29466332, 29726815, 30209400, 31080070, 31740855, 31915381, 32004469, 32047270, 32076264, 32193322, 32219215, 32296767, 32371397, 32690941, 32698187, 32724086, 32732395, 32807782, 32811827, 33027691, 33177239, 33264604, 33571431, 33571432, 33811074, 33858992, 33957078, 33961781, 34020960, 34083522, 34260945, 34433901, 34547628, 34711980, 34916631, 34937906, 35013280, 35271311, 35324283, 35333651, 35418677, 35418678, 35418679, 35672283, 35676276, 35687690, 35714614, 35858343, 35940204, 35940205, 35970999, 35982227, 36108005, 36385145, 36396650, 36563137, 36575181, 36593162, 36639690, 36721851, 36922591, 37001505, 37051308, 37148874, 37292845, 37327704, 37461561, 37478163, 37537379, 37737235, 37935376, 37935377, 37945893, 37973972, 38048360, 38062020, 38065938, 38182578, 38298116, 38335293, 38376112, 38418462, 38480881, 38603770, 38744983, 26186194, 16189514]
- Glp1r (Glucagon-like peptide 1 receptor) activates [this gene product] [HINT, KEGG, SIGNOR; PMID 26272612, 29466332, 31915381, 32690941, 32724086, 33027691, 33177239, 33957078, 34145245, 34260945, 34547628, 34937906, 35013280, 35217653, 38346960, 35065096]
- Adrb2 (Beta-2 adrenergic receptor) activates [this gene product] [BioGRID, CA1, HINT, KEGG, KEGG-MEDICUS, Lit-BM-17, SIGNOR, Wang; PMID 12036966, 6149763, 15782186, 31740855, 32655881, 38480881, 23798571, 14500986, 31160049]
- Drd1 (Dopamine receptor D1) activates [this gene product] [CA1, HINT, KEGG, KEGG-MEDICUS, SIGNOR, Wang; PMID 1832710, 2898118, 33571431, 33571432, 33750903, 35676276, 35687690, 31160049]
- Gcgr (Glucagon receptor) activates [this gene product] [HINT, HPRD, KEGG, SIGNOR, Wang; PMID 1908089, 32193322, 32371397, 32732395, 35217653, 37001505, 37549266, 12626323]
- Ptgir (Prostacyclin receptor) activates [this gene product] [BioGRID, HINT, HPRD, KEGG, Lit-BM-17, SIGNOR; PMID 11895442, 16114876, 16352729, 16460020, 12488443, 38335293, 31160049]
- Mc4r (Melanocortin receptor 4) activates [this gene product] [HINT, SIGNOR; PMID 33858992, 34433901, 34561620, 20371771, 22215617, 31160049]
- Adora2a (Adenosine receptor A2a) activates [this gene product] [CA1, HINT, KEGG, SIGNOR, Wang; PMID 6162091, 8995267, 27462812, 29726815, 31160049]
- Tshr (Thyrotropin receptor) activates [this gene product] [HINT, HPRD, KEGG, KEGG-MEDICUS, NetPath, SIGNOR; PMID 35940204, 35940205, 9525885, 17891229, 25878058]
- Avpr2 (Vasopressin V2 receptor) activates [this gene product] [HINT, HPRD, KEGG, KEGG-MEDICUS, SIGNOR; PMID 15782186, 34020960, 8621513, 31160049]
- [this gene product] ([this gene product]) activates [this gene product] [HINT, HPRD, SPIKE, Wang; PMID 10598591, 17353931, 36170854, 7797570]
- [this gene product] (Neuroendocrine secretory protein 55) activates [this gene product] [HINT, HPRD, SPIKE, Wang; PMID 10598591, 17353931, 36170854, 7797570]
- [this gene product] (Guanine nucleotide-binding protein G(s) subunit alpha isoforms short) activates [this gene product] [HINT, HPRD, SPIKE, Wang; PMID 10598591, 17353931, 36170854, 7797570]
- [this gene product] (Guanine nucleotide-binding protein G(s) subunit alpha isoforms XLas) activates [this gene product] [HINT, HPRD, SPIKE, Wang; PMID 10598591, 17353931, 36170854, 7797570]
- Htr6 (5-hydroxytryptamine receptor 6) activates [this gene product] [HINT, HPRD, SIGNOR, Wang; PMID 11916537, 35714614, 37327704, 31160049]
- Pth1r (Parathyroid hormone/parathyroid hormone-related peptide receptor) activates [this gene product] [HINT, KEGG, KEGG-MEDICUS, SIGNOR; PMID 35932760, 37148874, 37286611, 28363951]
- Adora2b (Adenosine receptor A2b) activates [this gene product] [HINT, SIGNOR, Wang; PMID 36563137, 36575181, 31160049]
- Cckar (Cholecystokinin receptor type A) activates [this gene product] [HINT, SIGNOR; PMID 34086670, 35672283, 31160049]
- Crhr1 (Corticotropin-releasing hormone receptor 1) activates [this gene product] [HINT, HPRD, KEGG, KEGG-MEDICUS, SIGNOR; PMID 32004469, 10598591, 22869609]
- Gpr119 (Glucose-dependent insulinotropic receptor) activates [this gene product] [HINT, KEGG, SIGNOR; PMID 35970999, 36396650, 31160049]
- Gpr174 (Probable G protein-coupled receptor 174) activates [this gene product] [HINT, SIGNOR; PMID 37737235, 38048360, 31160049]
- Htr4 (5-hydroxytryptamine receptor 4) activates [this gene product] [CA1, HINT, KEGG, SIGNOR, Wang; PMID 2314390, 35714614, 31160049]
- Ptger2 (Prostaglandin E2 receptor EP2 subtype) activates [this gene product] [HINT, KEGG, SIGNOR; PMID 33811074, 16293724, 31160049]
- Ptger4 (Prostaglandin E2 receptor EP4 subtype) activates [this gene product] [HINT, SIGNOR; PMID 33264604, 37478163, 31160049]
- Tacr1 (Substance-P receptor) activates [this gene product] [HINT, SIGNOR; PMID 34711980, 37973972, 31160049]
- Adrb3 (Beta-3 adrenergic receptor) activates [this gene product] [HPRD, KEGG, KEGG-MEDICUS, SIGNOR, Wang; PMID 8011597, 31160049]
- Calcrl (Calcitonin gene-related peptide type 1 receptor) activates [this gene product] [HINT, KEGG; PMID 30209400, 32296767]
- Ghrhr (Growth hormone-releasing hormone receptor) activates [this gene product] [HINT, KEGG, KEGG-MEDICUS; PMID 33060564, 34599099]
- Gipr (Gastric inhibitory polypeptide receptor) activates [this gene product] [HINT, SIGNOR; PMID 35333651, 35065096]
- Gngt1 (Guanine nucleotide-binding protein G(T) subunit gamma-T1) inhibits [this gene product] [HINT, HPRD, Wang; PMID 15368366, 33961781]
- Gnrhr (Gonadotropin-releasing hormone receptor) activates [this gene product] [KEGG, SIGNOR, SPIKE, Wang; PMID 31160049, 8386608]
- Gpr161 activates [this gene product] [HINT, SIGNOR; PMID 37292845, 23332756]
- Hrh2 (Histamine H2 receptor) activates [this gene product] [HINT, KEGG, SIGNOR, Wang; PMID 38418462, 31160049]
- Htr7 (5-hydroxytryptamine receptor 7) activates [this gene product] [HINT, SIGNOR, Wang; PMID 35714614, 31160049]
- Mc3r (Melanocortin receptor 3) activates [this gene product] [KEGG, SIGNOR; PMID 20371771, 22215617]
- Mc5r activates [this gene product] [SIGNOR; PMID 20371771, 31160049]
- Oxtr (Oxytocin receptor) activates [this gene product] [KEGG, SIGNOR; PMID 30739093, 31160049]
- Ptgdr (Prostaglandin D2 receptor) activates [this gene product] [HPRD, SIGNOR; PMID 12672054, 31160049]
- Ptgfr (Prostaglandin F2-alpha receptor) activates [this gene product] [HINT, SIGNOR; PMID 38065938, 31160049]
- Sctr activates [this gene product] [HINT, KEGG; PMID 32811827, 33008599]
- Adora1 (Adenosine receptor A1) activates [this gene product] [HPRD, KEGG; PMID 10521440]
- Adra1a (Alpha-1A adrenergic receptor) activates [this gene product] [SIGNOR; PMID 31160049]
- Adra1b activates [this gene product] [SIGNOR; PMID 31160049]
- Adra1d activates [this gene product] [SIGNOR; PMID 31160049]
- Adrb1 (Beta-1 adrenergic receptor) activates [this gene product] [KEGG, SIGNOR, Wang; PMID 31160049]
- Arrb1 activates [this gene product] [IntAct, Lit-BM-17, Wang; PMID 23353685]
- Avpr1a (Vasopressin V1a receptor) activates [this gene product] [SIGNOR; PMID 31160049]
- Avpr1b (Vasopressin V1b receptor) activates [this gene product] [SIGNOR; PMID 31160049]
- Bdkrb1 (B1 bradykinin receptor) activates [this gene product] [SIGNOR; PMID 31160049]
- Cckbr (Gastrin/cholecystokinin type B receptor) activates [this gene product] [SIGNOR; PMID 31160049]
- Drd5 (Dopamine receptor D5) activates [this gene product] [SIGNOR, Wang; PMID 31160049]
- Ednra (Endothelin-1 receptor) activates [this gene product] [SIGNOR, Wang; PMID 31160049]
- Ednrb (Endothelin receptor type B) activates [this gene product] [SIGNOR; PMID 31160049]
- F2rl1 (Proteinase-activated receptor 2) activates [this gene product] [SIGNOR; PMID 31160049]
- F2rl2 (Proteinase-activated receptor 3) activates [this gene product] [SIGNOR; PMID 31160049]
- F2rl3 (Proteinase-activated receptor 4) activates [this gene product] [SIGNOR; PMID 31160049]
- Ffar1 (Free fatty acid receptor 1) activates [this gene product] [SIGNOR; PMID 31160049]
- Ffar2 (Free fatty acid receptor 2) activates [this gene product] [SIGNOR; PMID 31160049]
- Ffar4 (Free fatty acid receptor 4) activates [this gene product] [SIGNOR; PMID 31160049]
- Fzd3 (Frizzled-3) activates [this gene product] [HINT, Wang; PMID 38182578]
- Fzd6 (Frizzled-6) activates [this gene product] [HINT, Wang; PMID 38182578]
- Fzd7 (Frizzled-7) activates [this gene product] [SIGNOR; PMID 22944199]
- Ghsr (Growth hormone secretagogue receptor type 1) activates [this gene product] [SIGNOR; PMID 31160049]
- Gnai1 (Guanine nucleotide-binding protein G(i) subunit alpha-1) inhibits [this gene product] [ACSN, Wang; PMID 10999941]
- Gper1 (G protein-coupled estrogen receptor 1) activates [this gene product] [KEGG, SIGNOR; PMID 10696571]
- Gpr132 (Probable G protein-coupled receptor 132) activates [this gene product] [SIGNOR; PMID 31160049]
- Grm1 (Metabotropic glutamate receptor 1) activates [this gene product] [KEGG, SIGNOR; PMID 20055706]
- Grm2 (Metabotropic glutamate receptor 2) activates [this gene product] [SIGNOR; PMID 20055706]
- Grm3 (Metabotropic glutamate receptor 3) activates [this gene product] [SIGNOR; PMID 20055706]
- Grm4 activates [this gene product] [SIGNOR; PMID 20055706]
- Grm5 (Metabotropic glutamate receptor 5) activates [this gene product] [SIGNOR; PMID 20055706]
- Grm6 (Metabotropic glutamate receptor 6) activates [this gene product] [SIGNOR; PMID 20055706]
- Grm7 activates [this gene product] [SIGNOR; PMID 20055706]
- Grm8 activates [this gene product] [SIGNOR; PMID 20055706]
- Grpr (Gastrin-releasing peptide receptor) activates [this gene product] [SIGNOR; PMID 31160049]
- Hrh1 (Histamine H1 receptor) activates [this gene product] [SIGNOR; PMID 31160049]
- Htr1a (5-hydroxytryptamine receptor 1A) activates [this gene product] [CA1; PMID 2941565]
- Lhcgr (Lutropin-choriogonadotropic hormone receptor) activates [this gene product] [HPRD, KEGG, KEGG-MEDICUS; PMID 10493819]
- Lpar2 (Lysophosphatidic acid receptor 2) activates [this gene product] [SIGNOR; PMID 31160049]
- Lpar4 (Lysophosphatidic acid receptor 4) activates [this gene product] [SIGNOR, Wang; PMID 31160049]
- Lpar6 (Lysophosphatidic acid receptor 6) activates [this gene product] [KEGG, SIGNOR; PMID 23182454]
- Mc2r (Adrenocorticotropic hormone receptor) activates [this gene product] [KEGG, SIGNOR; PMID 20371771]
- Mchr1 (Melanin-concentrating hormone receptor 1) activates [this gene product] [SIGNOR; PMID 31160049]
- Mdm2 (E3 ubiquitin-protein ligase Mdm2) inhibits [this gene product] [SIGNOR; PMID 18948082]
- Mrgpra1 activates [this gene product] [SIGNOR; PMID 31160049]
- Mrgpra2a activates [this gene product] [SIGNOR; PMID 31160049]
- Mrgpra2b activates [this gene product] [SIGNOR; PMID 31160049]
- Mrgpra3 activates [this gene product] [SIGNOR; PMID 31160049]
- Mrgpra4 (Mas-related G protein-coupled receptor member A4) activates [this gene product] [SIGNOR; PMID 31160049]
- Mrgpra6 (Mas-related G protein-coupled receptor member A6) activates [this gene product] [SIGNOR; PMID 31160049]
- Mrgpra9 activates [this gene product] [SIGNOR; PMID 31160049]
- Mrgprx1 (Mas-related G protein-coupled receptor member X1) activates [this gene product] [SIGNOR; PMID 31160049]
- Mrgprx2 (Mas-related G protein-coupled receptor member X2) activates [this gene product] [SIGNOR; PMID 31160049]
- Myc (Myc proto-oncogene protein) inhibits [this gene product] [SPIKE; PMID 17093053]
- Nmbr (Neuromedin-B receptor) activates [this gene product] [SIGNOR; PMID 31160049]
- Oxgr1 (2-oxoglutarate receptor 1) activates [this gene product] [SIGNOR; PMID 31160049]
- P2ry1 (P2Y purinoceptor 1) activates [this gene product] [SIGNOR; PMID 31160049]
- P2ry2 activates [this gene product] [SIGNOR; PMID 31160049]
- P2ry6 (P2Y purinoceptor 6) activates [this gene product] [SIGNOR; PMID 31160049]
- Ptafr (Platelet-activating factor receptor) activates [this gene product] [SIGNOR; PMID 31160049]
- Ptger1 (Prostaglandin E2 receptor EP1 subtype) activates [this gene product] [SIGNOR, Wang; PMID 31160049]
- S1pr3 (Sphingosine 1-phosphate receptor 3) activates [this gene product] [SIGNOR; PMID 31160049]
- Tacr3 (Neuromedin-K receptor) activates [this gene product] [SIGNOR; PMID 31160049]
- Uts2r (Urotensin-2 receptor) activates [this gene product] [SIGNOR; PMID 31160049]
- Signalling regulators without a cited paper, each activates [this gene product]: Arrb2, Bfar, Cd44, Nr1h4, Opn4, Oprm1, Psmg1, Spag11b [KEGG]; Chrm1, Chrm3, Chrm5, Esr1, Esr2, Gcg, Grk4, Htr5a, Il1a, Prkacb, Prkar1a, Prkar1b, Prkar2a, Prkar2b, Prkca, Prkcb, Wnt11, Wnt4, Wnt5a, Wnt6 [Wang]; Crhr2 [KEGG-MEDICUS]; Fshr [KEGG, KEGG-MEDICUS]
- Signalling regulators without a cited paper, each inhibits [this gene product]: Gnaz [Wang]; Pitx2 [Cui2007, Wang]
- Ar (Androgen receptor) regulates transcription of [this gene product] [HTRIdb; PMID 20610535]
- Foxp3 (Forkhead box protein P3) regulates transcription of [this gene product] [HTRIdb; PMID 20554955]
- Gata1 (Erythroid transcription factor) induces transcription of [this gene product] [GEREDB, TRRUST, DoRothEA confidence D; PMID 11418466]
- Runx2 (Runt-related transcription factor 2) induces transcription of [this gene product] [ExTRI, NTNU.Curated; PMID 16442859]
- Yy1 (Transcriptional repressor protein YY1) induces transcription of [this gene product] [ENCODE-distal, ReMap, TRRUST, DoRothEA confidence B; PMID 18458536]
- Transcription factors without a cited paper, each regulates transcription of [this gene product]: E2f2 [HOCOMOCO, RegNetwork, TRED, DoRothEA confidence C]; E2f4 [JASPAR, PAZAR, RegNetwork, TRED, DoRothEA confidence A]
- Binding partners, no direction known: Nucb1 [HINT, HPRD; PMID 9647645]; Rgs2 [HPRD, SPIKE; PMID 9794454, 16189514]; Ttc1 [HPRD, InnateDB, SPIKE; PMID 12748287, 16189514]

Target: Gnas
Identifier: Q6R0H6
Protein name: Protein ALEX